Propanoate metabolism - Lactococcus lactis subsp. lactis NCDO 2118
KEGG pathway llx00640
Organism: Lactococcus lactis subsp. lactis NCDO 2118 (Prokaryotes > Bacteria > Bacilli > Lactococcus)
Genes are placed on KEGG's reference pathway by orthology. The organism may not use every step.
Class: Metabolism > Carbohydrate metabolism

## Reactions
Oxaloacetate + Propanoyl-CoA <=> 2-Methylcitrate. 2-Methylcitrate + CoA <=> Propanoyl-CoA + Oxaloacetate + H2O (R00931, EC 2.3.3.5). Catalysed by 2-methylcitrate synthase: gltA (NCDO2118_0648).
(Z)-But-2-ene-1,2,3-tricarboxylate <=> (2S,3R)-3-Hydroxybutane-1,2,3-tricarboxylate. (2S,3R)-3-Hydroxybutane-1,2,3-tricarboxylate <=> (Z)-But-2-ene-1,2,3-tricarboxylate + H2O (R04425, EC 4.2.1.99). Catalysed by aconitate hydratase A / 2-methylisocitrate dehydratase: citB (NCDO2118_0649).
Propanoyl phosphate <=> Propanoyl-CoA. Propanoyl-CoA + Orthophosphate <=> Propanoyl phosphate + CoA (R00921, EC 2.3.1.8). Catalysed by phosphate acetyltransferase: pta (NCDO2118_1760).
2-Oxobutanoate <=> Propanoyl-CoA. 2-Oxobutanoate + CoA <=> Propanoyl-CoA + Formate (R06987, EC 2.3.1.54). Catalysed by formate C-acetyltransferase: pfl (NCDO2118_0643).
Enzyme N6-(dihydrolipoyl)lysine => Enzyme N6-(lipoyl)lysine. Enzyme N6-(dihydrolipoyl)lysine + NAD+ <=> Enzyme N6-(lipoyl)lysine + NADH + H+ (R07618, EC 1.8.1.4). Catalysed by dihydrolipoyl dehydrogenase: pdhD (NCDO2118_0035).
Propanoate <=> Propanoyl phosphate. ATP + Propanoate <=> ADP + Propanoyl phosphate (R01353, EC 2.7.2.1). Catalysed by acetate kinase: ackA2 (NCDO2118_2121), ackA1 (NCDO2118_2122).
Acetyl-CoA => Malonyl-CoA. ATP + Acetyl-CoA + HCO3- <=> ADP + Orthophosphate + Malonyl-CoA (R00742, EC 6.4.1.2). Catalysed by acetyl-CoA carboxylase, biotin carboxylase subunit: accC (NCDO2118_0794); acetyl-CoA carboxylase carboxyl transferase subunit alpha: accA (NCDO2118_0796); acetyl-CoA carboxylase carboxyl transferase subunit beta: accD (NCDO2118_0795); acetyl-CoA carboxylase biotin carboxyl carrier protein: accB (NCDO2118_0792).
2-Hydroxybutanoic acid <=> 2-Oxobutanoate. 2-Hydroxybutanoic acid + NAD+ <=> 2-Oxobutanoate + NADH + H+ (R01000, EC 1.1.1.27). Catalysed by L-lactate dehydrogenase: ldhB (NCDO2118_0435), NCDO2118_0501, ldhX (NCDO2118_1129), ldh (NCDO2118_1384).
(S)-Lactaldehyde <=> Methylglyoxal. (S)-Lactaldehyde + NADP+ <=> Methylglyoxal + NADPH + H+ (R02260, EC 1.1.1.283). Catalysed by methylglyoxal/glyoxal reductase: NCDO2118_0396.
